Plant-pathogen interaction - Cucurbita moschata (crookneck pumpkin)
KEGG pathway cmos04626
Organism: Cucurbita moschata (crookneck pumpkin) (Eukaryotes > Plants > Eudicots > Cucumber family)
Projected from a reference pathway through KEGG orthologs, so not all of it need apply to this organism.
Class: Organismal Systems > Environmental adaptation

Plants lack animal-like adaptive immunity mechanisms, and therefore have evolved a specific system with multiple layers against invading pathogens. The primary response includes the perception of pathogens by cell-surface pattern-recognition receptors (PRRs) and is referred to as PAMP-triggered immunity (PTI). Activation of FLS2 and EFR triggers MAPK signaling pathway that activates defense genes for antimictobial compounds. The increase in the cytosolic Ca2+ concentration is also a regulator for production of reactive oxygen species and localized programmed cell death/hypersensitive response. The secondary response is called effector-triggered immunity (ETI). Pathogens can acquire the ability to suppress PTI by directly injecting effector proteins into the plant cell through secretion systems. In addition, pathogens can manipulate plant hormone signaling pathways to evade host immune responses using coronatine toxin. Some plants possess specific intracellular surveillance proteins (R proteins) to monitor the presence of pathogen virulence proteins. This ETI occurs with localized programmed cell death to arrest pathogen growth, resulting in cultivar-specific disease resistance.

Interactions and regulation (reference wiring, genes placed by orthology):
- Key: -> activation, -| inhibition, => induced expression, =| repressed expression, --- binding, -+- dissociation, ..> indirect effect, -/- lost interaction, ... state change.
- Calcium cation -> 111432430 [CALM] group (111432430 [CALM], 111437411 [CALM], 111439250 [CALM], 111445127 [CALM], 111448126 [CALM], 111453553 [CALM], 111457482 [CALM], 111459135 [CALM], 111461412 [CALM], 111464061 [CALM], 111429954 [CML], 111431072 [CML], 111431138 [CML], 111434942 [CML], 111435509 [CML], 111438517 [CML], 111440882 [CML], 111442223 [CML], 111442449 [CML], 111443518 [CML], 111444836 [CML], 111448243 [CML], 111449678 [CML], 111451446 [CML], 111452166 [CML], 111452170 [CML], 111457555 [CML], 111460440 [CML]); 111431415 [CPK] group (111431415 [CPK], 111433828 [CPK], 111433900 [CPK], 111434977 [CPK], 111435223 [CPK], 111437000 [CPK], 111438480 [CPK], 111439123 [CPK], 111442074 [CPK], 111442151 [CPK], 111443111 [CPK], 111446460 [CPK], 111447453 [CPK], 111447723 [CPK], 111447963 [CPK], 111449711 [CPK], 111451417 [CPK], 111453354 [CPK], 111454924 [CPK], 111455116 [CPK], 111458412 [CPK], 111459325 [CPK], 111459487 [CPK], 111461560 [CPK]); 111439138 [RBOH]/111442268 [RBOH]
- Calcium cation -> 111460099 [MPK4]; 111452292 [MPK3]/111454492 [MPK6] (indirect effect)
- 111431415 [CPK] group -> 111439138 [RBOH]/111442268 [RBOH] (phosphorylation)
- 111432430 [CALM] group -> 111435614 [NOA1]
- 111460099 [MPK4] -> 111464886 [WRKY33] (indirect effect)
- 111452292 [MPK3]/111454492 [MPK6] -> 111437621 [WRKY29] (indirect effect)
- 111445390 [MEKK1] -> 111460099 [MPK4] (indirect effect)
- 111445390 [MEKK1] -> 111443886 [MAP2K1]/111450244 [MAP2K1]; 111452881 [MKK4_5] (phosphorylation)
- 111452881 [MKK4_5] -> 111452292 [MPK3]/111454492 [MPK6] (phosphorylation)
- 111443886 [MAP2K1]/111450244 [MAP2K1] -> 111460099 [MPK4] (phosphorylation)
- 111443886 [MAP2K1]/111450244 [MAP2K1] -> 111452292 [MPK3]/111454492 [MPK6] (indirect effect)

Genes:
- 111456345: glycerol kinase [K00864; EC 2.7.1.30]
- 111440857: probable cysteine protease RD19B [K01373; EC 3.4.22.41]
- 111448673: cysteine protease RD19A-like [K01373; EC 3.4.22.41]
- 111454190: cysteine protease RD19A-like [K01373; EC 3.4.22.41]
- 111432430: calmodulin [K02183]
- 111437411: calmodulin-like protein 8 [K02183]
- 111439250: calmodulin-7-like [K02183]
- 111445127: probable calcium-binding protein CML45 [K02183]
- 111448126: calmodulin-7 [K02183]
- 111453553: calmodulin [K02183]
- 111457482: calmodulin-beta-like [K02183]
- 111459135: calmodulin-7 [K02183]
- 111461412: calmodulin-7-like [K02183]
- 111464061: calmodulin-like [K02183]
- 111429936: elongation factor Tu, chloroplastic-like [K02358]
- 111441027: elongation factor Tu, chloroplastic-like [K02358]
- 111456042: elongation factor Tu, mitochondrial [K02358]
- 111461175: elongation factor Tu, mitochondrial-like [K02358]
- 111430679: heat shock protein 83 [K04079]
- 111437841: heat shock cognate protein 80-like [K04079]
- 111438731: heat shock cognate protein 80-like [K04079]
- 111453091: heat shock cognate protein 80 [K04079]
- 111443886: mitogen-activated protein kinase kinase 6-like isoform X1 [K04368; EC 2.7.12.2]
- 111450244: mitogen-activated protein kinase kinase 6-like [K04368; EC 2.7.12.2]
- 111441064: putative cyclic nucleotide-gated ion channel 8 [K05391]
- 111444231: probable cyclic nucleotide-gated ion channel 5 [K05391]
- 111450253: probable cyclic nucleotide-gated ion channel 5 [K05391]
- 111430465: heat shock protein 90-5, chloroplastic-like [K09487]
- 111445043: heat shock protein 90-5, chloroplastic-like [K09487]
- 111451362: heat shock protein 90-6, mitochondrial [K09487]
- 111454279: endoplasmin homolog [K09487]
- 111463016: endoplasmin homolog [K09487]
- 111449933: suppressor of G2 allele of SKP1 [K12795]
- 111431415: calcium-dependent protein kinase 10-like [K13412; EC 2.7.11.1]
- 111433828: calcium-dependent protein kinase 8 [K13412; EC 2.7.11.1]
- 111433900: calcium-dependent protein kinase 21-like isoform X1 [K13412; EC 2.7.11.1]
- 111434977: CDPK-related kinase 5-like isoform X1 [K13412; EC 2.7.11.1]
- 111435223: calcium-dependent protein kinase 26-like [K13412; EC 2.7.11.1]
- 111437000: CDPK-related kinase 7-like isoform X1 [K13412; EC 2.7.11.1]
- 111438480: calcium-dependent protein kinase 2-like [K13412; EC 2.7.11.1]
- 111439123: calcium-dependent protein kinase 24 [K13412; EC 2.7.11.1]
- 111442074: calcium-dependent protein kinase 13 [K13412; EC 2.7.11.1]
- 111442151: calcium-dependent protein kinase 20-like isoform X1 [K13412; EC 2.7.11.1]
- 111443111: calcium-dependent protein kinase 29 [K13412; EC 2.7.11.1]
- 111446460: calcium-dependent protein kinase 29-like [K13412; EC 2.7.11.1]
- 111447453: calcium-dependent protein kinase 1-like [K13412; EC 2.7.11.1]
- 111447723: CDPK-related kinase 7-like [K13412; EC 2.7.11.1]
- 111447963: calcium-dependent protein kinase 20-like [K13412; EC 2.7.11.1]
- 111449711: calcium-dependent protein kinase 1 [K13412; EC 2.7.11.1]
- 111451417: calcium-dependent protein kinase SK5-like [K13412; EC 2.7.11.1]
- 111453354: calcium-dependent protein kinase 21-like [K13412; EC 2.7.11.1]
- 111454924: calcium-dependent protein kinase 26 [K13412; EC 2.7.11.1]
- 111455116: CDPK-related protein kinase-like [K13412; EC 2.7.11.1]
- 111458412: calcium-dependent protein kinase 1-like [K13412; EC 2.7.11.1]
- 111459325: calcium-dependent protein kinase 8-like [K13412; EC 2.7.11.1]
- 111459487: calcium-dependent protein kinase 34-like [K13412; EC 2.7.11.1]
- 111461560: calcium-dependent protein kinase 8-like [K13412; EC 2.7.11.1]
- 111452881: mitogen-activated protein kinase kinase 5-like [K13413; EC 2.7.12.2]
- 111445390: mitogen-activated protein kinase kinase kinase 1 [K13414; EC 2.7.11.25]
- 111447398: BRASSINOSTEROID INSENSITIVE 1-associated receptor kinase 1-like [K13416; EC 2.7.10.1, 2.7.11.1]
- 111464886: probable WRKY transcription factor 26 [K13424]
- 111437621: WRKY transcription factor 29 [K13426]
- 111435614: NO-associated protein 1, chloroplastic/mitochondrial [K13427]
- 111437114: chitin elicitor receptor kinase 1 [K13429]
- 111433931: pathogenesis-related genes transcriptional activator PTI5 [K13433]
- 111439216: PTI1-like tyrosine-protein kinase 1 isoform X1 [K13436; EC 2.7.11.1]
- 111452680: pto-interacting protein 1-like [K13436; EC 2.7.11.1]
- 111461022: PTI1-like tyrosine-protein kinase 2 isoform X1 [K13436; EC 2.7.11.1]
- 111461250: pto-interacting protein 1-like isoform X1 [K13436; EC 2.7.11.1]
- 111439138: respiratory burst oxidase homolog protein C-like [K13447; EC 1.6.3.-, 1.11.1.-]
- 111442268: respiratory burst oxidase homolog protein D-like [K13447; EC 1.6.3.-, 1.11.1.-]
- 111429954: putative calcium-binding protein CML19 [K13448]
- 111431072: probable calcium-binding protein CML18 [K13448]
- 111431138: probable calcium-binding protein CML13 [K13448]
- 111434942: probable calcium-binding protein CML20 [K13448]
- 111435509: probable calcium-binding protein CML49 [K13448]
- 111438517: probable calcium-binding protein CML48 [K13448]
- 111440882: probable calcium-binding protein CML15 [K13448]
- 111442223: probable calcium-binding protein CML28 [K13448]
- 111442449: probable calcium-binding protein CML36 [K13448]
- 111443518: calmodulin-like protein 8 [K13448]
- 111444836: putative calcium-binding protein CML19 [K13448]
- 111448243: probable calcium-binding protein CML13 [K13448]
- 111449678: probable calcium-binding protein CML48 [K13448]
- 111451446: probable calcium-binding protein CML21 [K13448]
- 111452166: probable calcium-binding protein CML23 [K13448]
- 111452170: probable calcium-binding protein CML28 [K13448]
- 111457555: putative calcium-binding protein CML19 [K13448]
- 111460440: probable calcium-binding protein CML44 [K13448]
- 111432718: pathogenesis-related protein 1A-like [K13449]
- 111434612: pathogenesis-related protein PRB1-3-like [K13449]
- 111434613: basic form of pathogenesis-related protein 1-like [K13449]
- 111434614: basic form of pathogenesis-related protein 1-like [K13449]
- 111436557: basic form of pathogenesis-related protein 1-like [K13449]
- 111436562: basic form of pathogenesis-related protein 1-like [K13449]
- 111436566: basic form of pathogenesis-related protein 1-like [K13449]
- 111436567: basic form of pathogenesis-related protein 1-like [K13449]
- 111447197: basic form of pathogenesis-related protein 1-like [K13449]
- 111454848: pathogenesis-related protein 1-like [K13449]
- 111454851: pathogenesis-related protein PRB1-3-like [K13449]
- 111455249: pathogenesis-related protein 1-like [K13449]
- 111455250: pathogenesis-related protein 1-like [K13449]
- 111455404: pathogenesis-related protein 1B-like [K13449]
- 111455417: basic form of pathogenesis-related protein 1-like [K13449]
- 111455425: basic form of pathogenesis-related protein 1-like [K13449]
- 111455433: pathogenesis-related protein 1-like [K13449]
- 111455436: basic form of pathogenesis-related protein 1-like [K13449]
- 111459946: basic form of pathogenesis-related protein 1-like [K13449]
- 111460023: basic form of pathogenesis-related protein 1-like [K13449]
- 111460042: basic form of pathogenesis-related protein 1-like [K13449]
- 111460100: basic form of pathogenesis-related protein 1-like [K13449]
- 111459249: disease resistance protein [K13458]
- 111454492: mitogen-activated protein kinase homolog MMK1 isoform X1 [K14512; EC 2.7.11.24]
- 111431897: 3-ketoacyl-CoA synthase [K15397; EC 2.3.1.199]
- 111432137: 3-ketoacyl-CoA synthase [K15397; EC 2.3.1.199]
- 111441071: 3-ketoacyl-CoA synthase [K15397; EC 2.3.1.199]
- 111442975: 3-ketoacyl-CoA synthase [K15397; EC 2.3.1.199]
- 111444318: 3-ketoacyl-CoA synthase [K15397; EC 2.3.1.199]
- 111445762: 3-ketoacyl-CoA synthase [K15397; EC 2.3.1.199]
- 111446876: 3-ketoacyl-CoA synthase [K15397; EC 2.3.1.199]
- 111447035: 3-ketoacyl-CoA synthase [K15397; EC 2.3.1.199]
- 111448188: 3-ketoacyl-CoA synthase [K15397; EC 2.3.1.199]
- 111449760: 3-ketoacyl-CoA synthase [K15397; EC 2.3.1.199]
- 111449914: 3-ketoacyl-CoA synthase [K15397; EC 2.3.1.199]
- 111451001: 3-ketoacyl-CoA synthase [K15397; EC 2.3.1.199]
- 111452255: 3-ketoacyl-CoA synthase [K15397; EC 2.3.1.199]
- 111452609: 3-ketoacyl-CoA synthase [K15397; EC 2.3.1.199]
- 111454409: 3-ketoacyl-CoA synthase [K15397; EC 2.3.1.199]
- 111454833: 3-ketoacyl-CoA synthase [K15397; EC 2.3.1.199]
- 111458367: 3-ketoacyl-CoA synthase [K15397; EC 2.3.1.199]
- 111461763: 3-ketoacyl-CoA synthase [K15397; EC 2.3.1.199]
- 111464683: 3-ketoacyl-CoA synthase [K15397; EC 2.3.1.199]
- 111435147: WRKY transcription factor 1 [K18834]
- 111434299: probable WRKY transcription factor 2 [K18835]
- 111461729: WRKY transcription factor SUSIBA2-like isoform X1 [K18835]
- 111429993: protein EDS1L-like [K18875]
- 111440567: protein EDS1L-like [K18875]
- 111452292: mitogen-activated protein kinase 3 [K20536; EC 2.7.11.24]
- 111460099: mitogen-activated protein kinase homolog MMK2-like isoform X1 [K20600; EC 2.7.11.24]
